Tyrosine metabolism - Candidatus Bipolaricaulis sibiricus
KEGG pathway bih00350
Organism: Candidatus Bipolaricaulis sibiricus (Prokaryotes > Bacteria > Bacteria incertae sedis > Bipolaricaulis)
Genes are placed on KEGG's reference pathway by orthology. The organism may not use every step.
Class: Metabolism > Amino acid metabolism

Reactions
- L-Tyrosine <=> 3-(4-Hydroxyphenyl)pyruvate. L-Tyrosine + 2-Oxoglutarate <=> 3-(4-Hydroxyphenyl)pyruvate + L-Glutamate (R00734, EC 2.6.1.1). Catalysed by aspartate aminotransferase: BIP78_0487.
- L-Tyrosine <=> Phenol. L-Tyrosine + H2O <=> Phenol + Pyruvate + Ammonia (R00728, EC 4.1.99.2). Catalysed by tyrosine phenol-lyase: BIP78_0966.
